A KEGG organism pathway
Organism: Rhizobium brockwellii (Prokaryotes > Bacteria > Alphaproteobacteria > Rhizobium)
The steps and any description are KEGG's general ones. This genome's genes are matched to them by orthology.

Reactions:
1-Hydroxymethylnaphthalene => 1-Naphthaldehyde. 1-Hydroxymethylnaphthalene + NAD+ <=> 1-Naphthaldehyde + NADH + H+ (R06917, EC 1.1.1.1). Catalysed by S-(hydroxymethyl)glutathione dehydrogenase / alcohol dehydrogenase: RLCC275e_27235; alcohol dehydrogenase, propanol-preferring: RLCC275e_04850, RLCC275e_15110, adhP (RLCC275e_25805).
(2-Naphthyl)methanol => 2-Naphthaldehyde. (2-Naphthyl)methanol + NAD+ <=> 2-Naphthaldehyde + NADH + H+ (R06927, EC 1.1.1.1). Catalysed by S-(hydroxymethyl)glutathione dehydrogenase / alcohol dehydrogenase: RLCC275e_27235; alcohol dehydrogenase, propanol-preferring: RLCC275e_04850, RLCC275e_15110, adhP.

This pathway is Naphthalene degradation - Rhizobium brockwellii.
KEGG pathway rbw00626
Class: Metabolism > Xenobiotics biodegradation and metabolism
